Organism: Secale cereale
Source: MapMan bin assignment (PLAZA 5.0)

FtsZ prokaryotic-tubulin filaments (3):
GWHGASIY003618 GWHGASIY008788 GWHGASIY011421

FtsZ ring placement (5):
GWHGASIY010407 GWHGASIY010962 GWHGASIY025126 GWHGASIY027894 GWHGASIY029717

Dynamin-like protein (1):
GWHGASIY025212

ARC5-recruitment factor (3):
GWHGASIY008351, GWHGASIY014419, GWHGASIY039771

Regulatory protein (1):
GWHGASIY012256

Partitioning factor (1):
GWHGASIY007800

Thylakoid integrity regulatory factor (3):
GWHGASIY003252, GWHGASIY003251, GWHGASIY003259

Peptidoglycan system (7):
GWHGASIY002725, GWHGASIY002729, GWHGASIY006032, GWHGASIY006199, GWHGASIY006321, GWHGASIY014193, GWHGASIY014949

MapMan bin: Cell cycle organisation > organelle division > plastid division
Identifier: 13.6.1
Parent bin: Cell cycle organisation > organelle division
Child terms with annotated genes: Cell cycle organisation > organelle division > plastid division > FtsZ prokaryotic-tubulin filaments (3); Cell cycle organisation > organelle division > plastid division > FtsZ ring placement (5); Cell cycle organisation > organelle division > plastid division > dynamin-like protein (ARC5) (1); Cell cycle organisation > organelle division > plastid division > ARC5-recruitment factor (PDV) (3); Cell cycle organisation > organelle division > plastid division > regulatory protein (GC1/SulA) (1); Cell cycle organisation > organelle division > plastid division > plastid-nucleoid partitioning factor (YLMG1) (1); Cell cycle organisation > organelle division > plastid division > thylakoid integrity regulatory factor (FZL) (3); Cell cycle organisation > organelle division > plastid division > peptidoglycan system (7)
